MapMan bin: RNA biosynthesis > RNA polymerase II-dependent transcription > transcription co-activation > TFIId complex > component HAF/TAF1
Species: Setaria viridis
Database: MapMan bin assignment (PLAZA 5.0)
Identifier: 15.3.4.2.2
Parent bin: RNA biosynthesis > RNA polymerase II-dependent transcription > transcription co-activation > TFIId complex

Genes assigned to this bin (2):
- LOC117847976 (transcription initiation factor TFIID subunit 1)
- LOC117851412 (transcription initiation factor TFIID subunit 1)
